XMP biosynthesis via salvage pathway in Antarctobacter heliothermus

Class: Purine metabolism. Proteins placed by automatic annotation (unreviewed entries).

Sub-pathway: XMP from xanthine
Step 1 of 1: xanthine phosphoribosyltransferase (EC 2.4.2.22); hypoxanthine phosphoribosyltransferase (EC 2.4.2.8). Genes: gpt (ANTHELSMS3_03355, A0A222E6Z1)
  XMP + diphosphate = xanthine + 5-phospho-alpha-D-ribose 1-diphosphate [RHEA:10800]
  IMP + diphosphate = hypoxanthine + 5-phospho-alpha-D-ribose 1-diphosphate [RHEA:17973]
  GMP + diphosphate = guanine + 5-phospho-alpha-D-ribose 1-diphosphate [RHEA:25424]
